Organism: Macrococcus brunensis. Proteins placed by automatic annotation (unreviewed entries).

Sub-pathway: 4-methyl-5-(2-phosphoethyl)-thiazole from 5-(2-hydroxyethyl)-4-methylthiazole
Step 1 of 1: hydroxyethylthiazole kinase (EC 2.7.1.50). Genes: thiM (ERX27_07195, A0A4R6BD97)
  5-(2-hydroxyethyl)-4-methylthiazole + ATP = 4-methyl-5-(2-phosphooxyethyl)-thiazole + ADP + H(+) [RHEA:24212]

Sub-pathway: thiamine phosphate from 4-amino-2-methyl-5-diphosphomethylpyrimidine and 4-methyl-5-(2-phosphoethyl)-thiazole
Step 1 of 1: thiamine phosphate synthase (EC 2.5.1.3). Genes: thiE (ERX27_07200, A0A4R6BD77)
  2-[(2R,5Z)-2-carboxy-4-methylthiazol-5(2H)-ylidene]ethyl phosphate + 4-amino-2-methyl-5-(diphosphooxymethyl)pyrimidine + 2 H(+) = thiamine phosphate + CO2 + diphosphate [RHEA:47844]
  4-methyl-5-(2-phosphooxyethyl)-thiazole + 4-amino-2-methyl-5-(diphosphooxymethyl)pyrimidine + H(+) = thiamine phosphate + diphosphate [RHEA:22328]
  2-(2-carboxy-4-methylthiazol-5-yl)ethyl phosphate + 4-amino-2-methyl-5-(diphosphooxymethyl)pyrimidine + 2 H(+) = thiamine phosphate + CO2 + diphosphate [RHEA:47848]

Not placed at a step:
Member: tRNA uracil 4-sulfurtransferase (EC 2.8.1.4). Genes: thiI (ERX27_02090, A0A4R6BFM5)
  [ThiI sulfur-carrier protein]-S-sulfanyl-L-cysteine + a uridine in tRNA + 2 reduced [2Fe-2S]-[ferredoxin] + ATP + H(+) = [ThiI sulfur-carrier protein]-L-cysteine + a 4-thiouridine in tRNA + 2 oxidized [2Fe-2S]-[ferredoxin] + AMP + diphosphate [RHEA:24176]
  [ThiS sulfur-carrier protein]-C-terminal Gly-Gly-AMP + S-sulfanyl-L-cysteinyl-[cysteine desulfurase] + AH2 = [ThiS sulfur-carrier protein]-C-terminal-Gly-aminoethanethioate + L-cysteinyl-[cysteine desulfurase] + A + AMP + 2 H(+) [RHEA:43340]
Member: thiazole synthase (EC 2.8.1.10). Genes: thiG (ERX27_02765, A0A4R6BEY5)
  [ThiS sulfur-carrier protein]-C-terminal-Gly-aminoethanethioate + 2-iminoacetate + 1-deoxy-D-xylulose 5-phosphate = [ThiS sulfur-carrier protein]-C-terminal Gly-Gly + 2-[(2R,5Z)-2-carboxy-4-methylthiazol-5(2H)-ylidene]ethyl phosphate + 2 H2O + H(+) [RHEA:26297]
Member: aminopyrimidine aminohydrolase (EC 3.5.99.2). Genes: tenA (ERX27_09280, A0A4R6BBD8), tenA (ERX27_07185, A0A4V6PPL3)
  4-amino-5-aminomethyl-2-methylpyrimidine + H2O = 4-amino-5-hydroxymethyl-2-methylpyrimidine + NH4(+) [RHEA:31799]
  thiamine + H2O = 5-(2-hydroxyethyl)-4-methylthiazole + 4-amino-5-hydroxymethyl-2-methylpyrimidine + H(+) [RHEA:17509]

Pathway: thiamine diphosphate biosynthesis (cofactor biosynthesis) in Macrococcus brunensis.
